Protein lipoylation via exogenous pathway in Spirochaeta lutea

Class: Protein modification. Proteins placed by automatic annotation (unreviewed entries).

Other members. Genes: DC28_05160 (A0A098R0F3)
